A KEGG organism pathway
Organism: Pseudochaenichthys georgianus (South Georgia icefish) (Eukaryotes > Animals > Fishes > other Teleostei)
Projected from a reference pathway through KEGG orthologs, so not all of it need apply to this organism.

## Genes
- 117460464: casein kinase II subunit beta [K03115]
- csnk2b (117455106): casein kinase II subunit beta [K03115]
- 117460900: casein kinase II subunit alpha-like [K03097; EC 2.7.11.1]
- 117463605: casein kinase II subunit alpha'-like [K03097; EC 2.7.11.1]
- csnk2a2b (117448568): casein kinase II subunit alpha' isoform X1 [K03097; EC 2.7.11.1]
- 117446699: casein kinase II subunit alpha [K03097; EC 2.7.11.1]
- nol6 (117452061): nucleolar protein 6 [K14544]
- rrp7a (117451261): ribosomal RNA-processing protein 7 homolog A [K14545]
- wdr43 (117442664): WD repeat-containing protein 43 [K14546]
- utp4 (117448100): U3 small nucleolar RNA-associated protein 4 homolog [K14548]
- utp15 (117452272): U3 small nucleolar RNA-associated protein 15 homolog [K14549]
- heatr1 (117443721): HEAT repeat-containing protein 1 isoform X1 [K14550]
- wdr75 (117466664): WD repeat-containing protein 75 [K14552]
- utp18 (117444856): LOW QUALITY PROTEIN: U3 small nucleolar RNA-associated protein 18 homolog [K14553]
- wdr36 (117441031): WD repeat-containing protein 36 [K14554]
- tbl3 (117450865): LOW QUALITY PROTEIN: transducin beta-like protein 3 [K14555]
- wdr3 (117467036): WD repeat-containing protein 3 [K14556]
- utp6 (117446503): U3 small nucleolar RNA-associated protein 6 homolog [K14557]
- pwp2h (117461380): PWP2 small subunit processome component [K14558]
- mphosph10 (117466784): U3 small nucleolar ribonucleoprotein protein MPP10 [K14559]
- imp3 (117463033): U3 small nucleolar ribonucleoprotein protein IMP3 [K14560]
- imp4 (117452487): U3 small nucleolar ribonucleoprotein protein IMP4 [K14561]
- fbl (117461102): rRNA 2'-O-methyltransferase fibrillarin [K14563; EC 2.1.1.-]
- nop56 (117446451): nucleolar protein 56 [K14564]
- nop58 (117456753): nucleolar protein 58 isoform X1 [K14565]
- 117464854: NHP2-like protein 1 [K12845]
- dkc1 (117441682): H/ACA ribonucleoprotein complex subunit DKC1 [K11131; EC 5.4.99.-]
- nhp2 (117444284): H/ACA ribonucleoprotein complex subunit 2-like protein [K11129]
- gar1 (117453571): H/ACA ribonucleoprotein complex subunit 1 [K11128]
- fcf1 (117467681): rRNA-processing protein FCF1 homolog [K14566]
- si:dkey-251i10.3 (117466731): U3 small nucleolar RNA-associated protein 14 homolog A [K14567]
- drosha (117465652): ribonuclease 3 [K03685; EC 3.1.26.3]
- emg1 (117461126): ribosomal RNA small subunit methyltransferase NEP1 [K14568; EC 2.1.1.260]
- bms1 (117464830): LOW QUALITY PROTEIN: ribosome biogenesis protein BMS1 homolog [K14569]
- nat10 (117448103): RNA cytidine acetyltransferase [K14521; EC 2.3.1.-]
- 117448412: LOW QUALITY PROTEIN: RNA cytidine acetyltransferase-like [K14521; EC 2.3.1.-]
- rcl1 (117455864): RNA 3'-terminal phosphate cyclase-like protein [K11108]
- pop1 (117460848): ribonucleases P/MRP protein subunit POP1 isoform X1 [K01164; EC 3.1.26.5]
- rpp38 (117451340): ribonuclease P protein subunit p38 [K14523; EC 3.1.26.5]
- pop4 (117443247): ribonuclease P protein subunit p29 isoform X1 [K03538; EC 3.1.26.5]
- pop5 (117452826): ribonuclease P/MRP protein subunit POP5 [K03537; EC 3.1.26.5]
- 117466349: ribonuclease P protein subunit p25-like protein [K14525; EC 3.1.26.5]
- rpp25a (117448655): ribonuclease P protein subunit p25-like protein [K14525; EC 3.1.26.5]
- rpp25l (117442827): LOW QUALITY PROTEIN: ribonuclease P protein subunit p25-like protein [K14525; EC 3.1.26.5]
- pop7 (117464048): ribonuclease P protein subunit p20 [K14527; EC 3.1.26.5]
- 117449654: RNA exonuclease 5-like [K14570; EC 3.1.-.-]
- rexo1 (117445656): RNA exonuclease 1 homolog [K14570; EC 3.1.-.-]
- 117451946: RNA exonuclease 1 homolog isoform X1 [K14570; EC 3.1.-.-]
- rexo2 (117458546): small fragment nuclease isoform X1 [K13288; EC 3.1.-.-]
- xrn1 (117462126): LOW QUALITY PROTEIN: 5'-3' exoribonuclease 1 [K12618; EC 3.1.13.-]
- xrn2 (117441556): 5'-3' exoribonuclease 2 [K12619; EC 3.1.13.-]
- gnl2 (117460336): nucleolar GTP-binding protein 2 [K14537]
- 117446253: guanine nucleotide-binding protein-like 3 [K14538]
- gnl3l (117446593): guanine nucleotide-binding protein-like 3-like protein isoform X1 [K14538]
- nvl (117460180): nuclear valosin-containing protein-like isoform X1 [K14571]
- 117440243: LOW QUALITY PROTEIN: midasin-like [K14572]
- rbm28 (117448070): RNA-binding protein 28 [K14573]
- nob1 (117444872): RNA-binding protein NOB1 [K11883]
- ran (117453778): GTP-binding nuclear protein Ran [K07936]
- xpo1b (117459560): exportin-1 isoform X1 [K14290]
- xpo1a (117450762): exportin-1 [K14290]
- nmd3 (117457838): 60S ribosomal export protein NMD3 [K07562]
- nxf1a (117453703): nuclear RNA export factor 1 isoform X1 [K14284]
- nxt2 (117453355): NTF2-related export protein 2 [K14285]
- eif6 (117441037): eukaryotic translation initiation factor 6 [K03264]
- sbds (117457736): ribosome maturation protein SBDS [K14574]
- efl1 (117464409): elongation factor-like GTPase 1 [K14536; EC 3.6.5.-]
- lsg1 (117445728): large subunit GTPase 1 homolog [K14539; EC 3.6.1.-]
- afg2a (117453592): ATPase family protein 2 homolog [K14575]
- ak6 (117452342): adenylate kinase isoenzyme 6 [K18532; EC 2.7.4.3]
- riok1 (117441603): serine/threonine-protein kinase RIO1 [K07178; EC 2.7.11.1]
- 117442387: serine/threonine-protein kinase RIO2-like [K07179; EC 2.7.11.1]
- riok2 (117452541): LOW QUALITY PROTEIN: serine/threonine-protein kinase RIO2 [K07179; EC 2.7.11.1]

The pathway described above: Ribosome biogenesis in eukaryotes - Pseudochaenichthys georgianus (South Georgia icefish)
KEGG pathway pgeo03008
Class: Genetic Information Processing > Translation

Ribosomes are the cellular factories responsible for making proteins. In eukaryotes, ribosome biogenesis involves the production and correct assembly of four rRNAs and about 80 ribosomal proteins. It requires hundreds of factors not present in the mature particle. In the absence of these proteins, ribosome biogenesis is stalled and cell growth is terminated even under optimal growth conditions. The primary pre-rRNA transcript is assembled into the 90S pre-ribosome, which contains both 40S and 60S assembly factors. Within this complex, the pre-rRNA is cleaved. pre-60S ribosomes are subjected to several sequential processing steps in the nucleoplasm involving numerous assembly intermediates before it is exported to the cytoplasm and matured into the 60S ribosomal subunit. The pre-40S ribosome is matured to the small ribosomal subunit in the cytoplasm by cleavage.

## Related pathways
- Ribosome
